# Phytohormone action > signalling peptides > NCRP (non-cysteine-rich-peptide) category > DVL/ROT-peptide activity

Organism: Oryza sativa Kitaake
Source: MapMan bin assignment (PLAZA 5.0)

Phytohormone action > signalling peptides > NCRP (non-cysteine-rich-peptide) category > DVL/ROT-peptide activity > DVL/RTFL-precursor polypeptide (20):
- OsKitaake01g056000
- OsKitaake12g185300
- OsKitaake01g490300
- OsKitaake05g056000
- OsKitaake01g192200
- OsKitaake01g191700
- OsKitaake05g151000
- OsKitaake05g186000
- OsKitaake09g044200
- OsKitaake05g251100
- OsKitaake09g044500
- OsKitaake01g192300
- OsKitaake05g008000
- OsKitaake03g126600
- OsKitaake01g192100
- OsKitaake08g128200
- OsKitaake01g396800
- OsKitaake05g150900
- OsKitaake01g289100
- OsKitaake09g044400

Identifier: 11.10.1.6
Parent bin: Phytohormone action > signalling peptides > NCRP (non-cysteine-rich-peptide) category
Child terms with annotated genes: Phytohormone action > signalling peptides > NCRP (non-cysteine-rich-peptide) category > DVL/ROT-peptide activity > DVL/RTFL-precursor polypeptide (20)
